MapMan bin: Amino acid metabolism > biosynthesis > shikimate family
Species: Elaeis guineensis
Database: MapMan bin assignment (PLAZA 5.0)
Identifier: 4.1.5
Parent bin: Amino acid metabolism > biosynthesis
Child terms with annotated genes: Amino acid metabolism > biosynthesis > shikimate family > shikimate pathway (16); Amino acid metabolism > biosynthesis > shikimate family > phenylalanine and tyrosine (23); Amino acid metabolism > biosynthesis > shikimate family > tryptophan (13)

Amino acid metabolism > biosynthesis > shikimate family > shikimate pathway (16):
- p5.00_sc00013_p0003
- p5.00_sc00013_p0004
- p5.00_sc00031_p0059
- p5.00_sc00035_p0018
- p5.00_sc00049_p0044
- p5.00_sc00049_p0114
- p5.00_sc00054_p0083
- p5.00_sc00057_p0043
- p5.00_sc00062_p0048
- p5.00_sc00071_p0114
- p5.00_sc00128_p0016
- p5.00_sc00173_p0046
- p5.00_sc00173_p0047
- p5.00_sc00205_p0005
- p5.00_sc00606_p0008
- p5.00_sc05648_p0001

Amino acid metabolism > biosynthesis > shikimate family > phenylalanine and tyrosine (23):
p5.00_sc00621_p0002, p5.00_sc00291_p0008, p5.00_sc00002_p0366, p5.00_sc00151_p0008, p5.00_sc00293_p0004, p5.00_sc02434_p0001, p5.00_sc00118_p0022, p5.00_sc00450_p0004, p5.00_sc00116_p0109, p5.00_sc00148_p0057, p5.00_sc00044_p0033, p5.00_sc00148_p0056, p5.00_sc00016_p0108, p5.00_sc00121_p0086, p5.00_sc00002_p0367, p5.00_sc07714_p0001, p5.00_sc00107_p0013, p5.00_sc00012_p0023, p5.00_sc00363_p0002, p5.00_sc00033_p0090, p5.00_sc00060_p0140, p5.00_sc00038_p0057, p5.00_sc00146_p0035

Amino acid metabolism > biosynthesis > shikimate family > tryptophan (13):
p5.00_sc00009_p0142, p5.00_sc00036_p0228, p5.00_sc00038_p0121, p5.00_sc00068_p0048, p5.00_sc00072_p0033, p5.00_sc00072_p0034, p5.00_sc00084_p0024, p5.00_sc00092_p0014, p5.00_sc00127_p0067, p5.00_sc00164_p0027, p5.00_sc00245_p0002, p5.00_sc00317_p0003, p5.00_sc17234_p0001
